MapMan bin: Protein biosynthesis > aminoacyl-tRNA synthetase activities > leucine-tRNA ligase
Species: Tarenaya hassleriana
Database: MapMan bin assignment (PLAZA 5.0)
Identifier: 17.2.12
Parent bin: Protein biosynthesis > aminoacyl-tRNA synthetase activities

Genes assigned to this bin (3):
- THA.LOC104806315
- THA.LOC104823704
- THA.LOC104816828
